MapMan bin: Protein homeostasis > autophagy > phagophore expansion > ATG8-binding cargo receptor activities > cargo receptor protein (NBR1)
Species: Ananas comosus
Database: MapMan bin assignment (PLAZA 5.0)
Identifier: 19.3.3.1.2
Parent bin: Protein homeostasis > autophagy > phagophore expansion > ATG8-binding cargo receptor activities

Genes assigned to this bin (1):
- LOC109725514 (protein NBR1 homolog)
